Organism: Paenibacillus nanensis. Proteins placed by automatic annotation (unreviewed entries).

Sub-pathway: sirohydrochlorin from precorrin-2
Step 1 of 1: precorrin-2 dehydrogenase (EC 1.3.1.76). Genes: D3P08_19815 (A0A3A1UPQ8)
  precorrin-2 + NAD(+) = sirohydrochlorin + NADH + 2 H(+) [RHEA:15613]

Pathway: siroheme biosynthesis (porphyrin-containing compound metabolism) in Paenibacillus nanensis.
